UMP biosynthesis via salvage pathway in Dethiosulfovibrio peptidovorans DSM 11002

Class: Pyrimidine metabolism. Proteins placed by automatic annotation (unreviewed entries).

Sub-pathway: UMP from uracil
Step 1 of 1: uracil phosphoribosyltransferase (EC 2.4.2.9). Genes: upp (Dpep_2176, D2Z3F8)
  UMP + diphosphate = 5-phospho-alpha-D-ribose 1-diphosphate + uracil [RHEA:13017]
